Helicobacter felistomachi NHP21-005
===================================

Carbohydrate-active enzymes of this genome, by CAZy family (locus or protein name [GenBank protein]).
Taxonomy ID: 3040201
Lineage: cellular organisms; Bacteria; Pseudomonadati; Campylobacterota; Epsilonproteobacteria; Campylobacterales; Helicobacteraceae; Helicobacter
Glycoside Hydrolases (GH) in 3 proteins; GlycosylTransferases (GT) in 28 proteins; Polysaccharide Lyases (PL) in 1 proteins; Carbohydrate Esterases (CE) in 1 proteins; Carbohydrate-Binding Modules (CBM) in 1 proteins

GH23 (1): NHP21005_04400 (SlT) [BEG56752.1]
GH23+CBM50 (1): NHP21005_07070 (DniR) [BEG57019.1]
GH33 (1): NHP21005_17790 [BEG58091.1]
GT2 (2): NHP21005_11820 (fragment) [BEG57494.1]; NHP21005_05400 (fragment) [BEG56852.1]
GT4 (8): NHP21005_11520 (CapJ) [BEG57464.1]; NHP21005_11780 (fragment) [BEG57490.1]; NHP21005_11670 [BEG57479.1]; NHP21005_11800 [BEG57492.1]; NHP21005_02840 [BEG56596.1]; NHP21005_01570 [BEG56469.1]; NHP21005_02870 [BEG56599.1]; NHP21005_02850 (fragment) [BEG56597.1]
GT9 (4): NHP21005_17940 (RfaC) (fragment) [BEG58106.1]; NHP21005_17950 (fragment) [BEG58107.1]; NHP21005_00340 (RfaF) [BEG56346.1]; NHP21005_01580 [BEG56470.1]
GT10 (1): NHP21005_04810 (fragment) [BEG56793.1]
GT19 (1): NHP21005_05120 (LpxB) [BEG56824.1]
GT25 (4): NHP21005_14110 (fragment) [BEG57723.1]; NHP21005_14100 (fragment) [BEG57722.1]; NHP21005_17160 (Lex2B) [BEG58028.1]; NHP21005_02860 [BEG56598.1]
GT28 (1): NHP21005_15400 (MurG) [BEG57852.1]
GT30 (1): NHP21005_13560 (KdtA) [BEG57668.1]
GT51 (1): NHP21005_04740 [BEG56786.1]
GT82 (3): NHP21005_06020 (fragment) [BEG56914.1]; NHP21005_01590 (fragment) [BEG56471.1]; NHP21005_06010 (fragment) [BEG56913.1]
GT119 (1): NHP21005_00910 (FtsW) [BEG56403.1]
GTnc (1): NHP21005_02370 [BEG56549.1]
PL8 (1): NHP21005_04580 (fragment) [BEG56770.1]
CE11 (1): NHP21005_01240 (LpxC) [BEG56436.1]